Coenzyme A biosynthesis in Metabacillus sediminilitoris

Class: Cofactor biosynthesis. Proteins placed by automatic annotation (unreviewed entries).

Sub-pathway: CoA from (R)-pantothenate
Step 1 of 5: pantothenate kinase (EC 2.7.1.33). Genes: coaX (E6W99_22940, A0A4S4BLZ9)
  (R)-pantothenate + ATP = (R)-4'-phosphopantothenate + ADP + H(+) [RHEA:16373]
Step 3 of 5: phosphopantothenoylcysteine decarboxylase (EC 4.1.1.36); phosphopantothenate--cysteine ligase (CTP) (EC 6.3.2.5). Genes: coaBC (E6W99_01415, A0A4S4C5H5)
  N-[(R)-4-phosphopantothenoyl]-L-cysteine + H(+) = (R)-4'-phosphopantetheine + CO2 [RHEA:16793]
  (R)-4'-phosphopantothenate + L-cysteine + CTP = N-[(R)-4-phosphopantothenoyl]-L-cysteine + CMP + diphosphate + H(+) [RHEA:19397]
Step 4 of 5: pantetheine-phosphate adenylyltransferase (EC 2.7.7.3). Genes: coaD (E6W99_01750, A0A4S4C5M3)
  (R)-4'-phosphopantetheine + ATP + H(+) = 3'-dephospho-CoA + diphosphate [RHEA:19801]
Step 5 of 5: dephospho-CoA kinase (EC 2.7.1.24). Genes: coaE (E6W99_04540, A0A4S4C7Z2)
  3'-dephospho-CoA + ATP = ADP + CoA + H(+) [RHEA:18245]
